Organism: Dorea formicigenerans ATCC 27755, genome GCF_025150245.1 (Clostridia); 5 of 11 orthologous groups of one pathway present.

- Cdd, Cytidine deaminase (COG0295; EC 3.5.4.5): NQ560_RS10220 (WP_040015559.1, 287 aa)
  (1) cytidine + H2O + H(+) = uridine + NH4(+). (2) 2'-deoxycytidine + H2O + H(+) = 2'-deoxyuridine + NH4(+)
- Upp, Uracil phosphoribosyltransferase (COG0035; EC 2.4.2.9): NQ560_RS14795 (WP_040015621.1, 209 aa)
  UMP + diphosphate = 5-phospho-alpha-D-ribose 1-diphosphate + uracil
- Udk, Uridine kinase (COG0572; EC 2.7.1.48): NQ560_RS08995 (WP_005331186.1, 556 aa)
  (1) uridine + ATP = UMP + ADP + H(+). (2) cytidine + ATP = CMP + ADP + H(+)
- Udp, Uridine phosphorylase (COG2820; EC 2.4.2.3): NQ560_RS08915 (WP_040015298.1, 258 aa)
  uridine + phosphate = alpha-D-ribose 1-phosphate + uracil
- URH1, Pyrimidine-specific ribonucleoside hydrolase (COG1957; EC 3.2.2.8): NQ560_RS13170 (WP_005333330.1, 306 aa), NQ560_RS13175 (WP_005333327.1, 317 aa)
  a pyrimidine ribonucleoside + H2O = a pyrimidine nucleobase + D-ribose
Not found in this genome: SsnA (COG0402), PyrR (COG2065), DeoA (COG0213), NrdB (COG0208), NrdA (COG0209), Tdk (COG1435)

Pathway or system: Pyrimidine salvage.
